EMBL GEMs Paenibacillus gorillae: Alternate Carbon Metabolism
Organism: Paenibacillus gorillae
95 reactions and 93 genes.
The model file names no subsystems; reactions are grouped by the subsystem or pathway that their identifiers have in BiGG, VMH, KEGG or MetaCyc, so a group may be only a fragment of its pathway.

1. S-Propane-1,2-diol facilitated transport (12PPDt)
   (S)-Propane-1,2-diol [extracellular space] ⇌ (S)-Propane-1,2-diol [cytosol]

2. 2-dehydro-D-gluconate reductase (NADH) (2DGLCNRx)
   H+ + Nicotinamide adenine dinucleotide - reduced + 2-Dehydro-D-gluconate → D-Gluconate + Nicotinamide adenine dinucleotide  (cytosol)
   Genes: WP_042163574.1

3. 5-dehydro-D-gluconate reductase (5DGLCNR), EC 1.1.1.69
   5-Dehydro-D-gluconate + H+ + Nicotinamide adenine dinucleotide phosphate - reduced ⇌ D-Gluconate + Nicotinamide adenine dinucleotide phosphate  (cytosol)
   Genes: WP_042163226.1

4. Gluconokinase (GNK), EC 2.7.1.12
   ATP + D-Gluconate → 6-Phospho-D-gluconate + ADP + H+  (cytosol)
   Genes: WP_081735218.1

5. 2-dehydro-D-gluconate reductase (NADPH) (2DGLCNRy), EC 1.1.1.215
   H+ + Nicotinamide adenine dinucleotide phosphate - reduced + 2-Dehydro-D-gluconate → D-Gluconate + Nicotinamide adenine dinucleotide phosphate  (cytosol)
   Genes: WP_042163574.1

6. 2hh24dd hydratase (2HH24DDH1)
   H2O + 2-Hydroxyhepta-2-4-dienedioate → 2,4-Dihydroxyhept-2-enedioate  (cytosol)

7. 2,4-dihydroxyhept-2-ene-1,7-dioic acid aldolase (DHEDAA), EC 4.1.2.52
   2,4-Dihydroxyhept-2-enedioate → Pyruvate + Succinic semialdehyde  (cytosol)

8. Methylisocitrate lyase (MCITL2), EC 4.1.3.30
   Methylisocitrate ⇌ Pyruvate + Succinate  (cytosol)
   Genes: WP_042161676.1

9. Arbutin 6-phosphate glucohydrolase (AB6PGH), EC 3.2.1.86
   Arbutin 6-phosphate + H2O → D-Glucose 6-phosphate + Hydroquinone  (cytosol)
   Genes: WP_042167239.1

10. Phosphoglucomutase (PGMT), EC 5.4.2.5
   D-Glucose 1-phosphate ⇌ D-Glucose 6-phosphate  (cytosol)
   Genes: WP_042161611.1 or WP_042166809.1

11. Alpha,alpha-trehalose-phosphate synthase (UDP-forming) (TRE6PS), EC 2.4.1.15
   D-Glucose 6-phosphate + UDPglucose → H+ + Alpha,alpha'-Trehalose 6-phosphate + UDP  (cytosol)

12. Trehalose-6-phosphate hydrolase (TRE6PH), EC 3.2.1.93
   H2O + Alpha,alpha'-Trehalose 6-phosphate → D-Glucose 6-phosphate + D-Glucose  (cytosol)
   Genes: WP_042168047.1

13. Xylose isomerase (XYLI2), EC 5.3.1.5
   D-Glucose ⇌ D-Fructose  (cytosol)
   Genes: WP_042165947.1

14. Hexokinase (D-fructose:ATP) (HEX7), EC 2.7.1.4
   ATP + D-Fructose → ADP + D-Fructose 6-phosphate + H+  (cytosol)
   Genes: WP_042161495.1 or WP_042163186.1 or WP_042166357.1 or WP_042166680.1

15. D-fructose 6-phosphate phosphatase (F6PP)
   D-Fructose 6-phosphate + H2O → D-Fructose + Phosphate  (cytosol)
   Genes: WP_042162910.1

16. Mannitol-1-phosphate 5-dehydrogenase (M1PD), EC 1.1.1.17
   D-Mannitol 1-phosphate + Nicotinamide adenine dinucleotide ⇌ D-Fructose 6-phosphate + H+ + Nicotinamide adenine dinucleotide - reduced  (cytosol)
   Genes: WP_042168592.1

17. Mannose-6-phosphate isomerase (MAN6PI), EC 5.3.1.8
   D-Mannose 6-phosphate ⇌ D-Fructose 6-phosphate  (cytosol)
   Genes: WP_042160324.1 or WP_042164202.1 or WP_042170037.1

18. Sorbitol-6-phosphate dehydrogenase (SBTPD), EC 1.1.1.140
   Nicotinamide adenine dinucleotide + D-Sorbitol 6-phosphate ⇌ D-Fructose 6-phosphate + H+ + Nicotinamide adenine dinucleotide - reduced  (cytosol)
   Genes: WP_042160127.1

19. N-Acetylneuraminate lyase (ACNML), EC 4.1.3.3
   N-Acetylneuraminate → N-Acetyl-D-mannosamine + Pyruvate  (cytosol)

20. N-acetyl-D-mannosamine kinase (AMANK), EC 2.7.1.60
   N-Acetyl-D-mannosamine + ATP → N-Acetyl-D-mannosamine 6-phosphate + ADP + H+  (cytosol)
   Genes: WP_042166680.1 or WP_042168852.1

21. N-acetylmannosamine 6-phosphate epimerase (AMANAPEr), EC 5.1.3.9
   N-Acetyl-D-mannosamine 6-phosphate ⇌ N-Acetyl-D-glucosamine 6-phosphate  (cytosol)

22. N-acetylglucosamine-6-phosphate deacetylase (AGDC), EC 3.5.1.25
   N-Acetyl-D-glucosamine 6-phosphate + H2O → Acetate + D-Glucosamine 6-phosphate  (cytosol)
   Genes: WP_042161381.1 or WP_081735278.1

23. Glucosamine-6-phosphate deaminase (G6PDA), EC 3.5.99.6
   D-Glucosamine 6-phosphate + H2O → D-Fructose 6-phosphate + Ammonium  (cytosol)
   Genes: WP_042163163.1 or WP_042164932.1

24. Allantoate amidohydrolase (ALLTAMH), EC 3.5.3.9
   Allantoate + 2 H+ + 2 H2O → CO2 + 2 Ammonium + (-)-Ureidoglycolate  (cytosol)
   Genes: WP_042168560.1 or WP_042168562.1

25. L-fucose isomerase (ARABDI), EC 5.3.1.3
   D Arabinose ⇌ D-Ribulose  (cytosol)
   Genes: WP_042161921.1 or WP_042164112.1

26. L-arabinose isomerase (ARAI), EC 5.3.1.4
   L-Arabinose ⇌ L-Ribulose  (cytosol)
   Genes: WP_042166033.1

27. L-ribulokinase (L-ribulose) (RBK_L1), EC 2.7.1.16
   ATP + L-Ribulose → ADP + H+ + L-Ribulose 5-phosphate  (cytosol)
   Genes: WP_042161477.1 or WP_042166031.1

28. L-ribulose-phosphate 4-epimerase (RBP4E), EC 5.1.3.4
   L-Ribulose 5-phosphate ⇌ D-Xylulose 5-phosphate  (cytosol)
   Genes: WP_042166030.1

29. L-ascorbate 6-phosphate lactonase (ASCBPL), EC 3.1.1.-
   L-ascorbate-6-phosphate + H2O → 3-keto-L-gulonate-6-phosphate + H+  (cytosol)
   Genes: WP_042167549.1

30. 3-keto-L-gulonate 6-phosphate decarboxylase (KG6PDC), EC 4.1.1.85
   3-keto-L-gulonate-6-phosphate + H+ → CO2 + L-Xylulose 5-phosphate  (cytosol)

31. L-xylulose 5-phosphate 3-epimerase (X5PL3E), EC 5.1.3.22
   L-Xylulose 5-phosphate → L-Ribulose 5-phosphate  (cytosol)
   Genes: WP_042166030.1

32. 6-phospho-beta-glucosidase (BGLA1)
   H2O + 6pgg c → D-Glucose 6-phosphate + D-Glucose  (cytosol)
   Genes: WP_042167239.1

33. Butyraldehyde:ferredoxin oxidoreductase (BUTAFDOR)
   Butanal + H2O + Ferredoxin (oxidized form 4:2) ⇌ Butyrate (n-C4:0) + 3 H+ + Ferredoxin (reduced form 4:2)  (cytosol)

34. 4-methyl-2-oxopentaoate dehydrogenase (ferredoxin) (VOR1b)
   4-Methyl-2-oxopentanoate + Coenzyme A + Ferredoxin (oxidized form 4:2) ⇌ CO2 + H+ + Isovaleryl-CoA + Ferredoxin (reduced form 4:2)  (cytosol)

35. 3,5-cyclic-nucleotide phosphodiesterase (CDGUNPD)
   H2O + Cyclic diguanosine monophosphate → H+ + 5-Phosphoguanylyl(3->5)guanosine  (cytosol)
   Genes: WP_042160950.1 or WP_042163098.1 or WP_042163686.1 or WP_042165040.1 or WP_042168221.1 or WP_042171043.1 or WP_052350684.1 or WP_081735299.1 or WP_081735416.1

36. Cytidine hydrolase (CYTDH), EC 3.2.2.8
   Cytidine + H2O → Cytosine + D-Ribose  (cytosol)
   Genes: WP_042161958.1

37. Ribokinase (RBK), EC 2.7.1.15
   ATP + D-Ribose → ADP + H+ + Alpha-D-Ribose 5-phosphate  (cytosol)
   Genes: WP_042161495.1 or WP_042161593.1 or WP_042163003.1 or WP_042167442.1

38. Phosphopentomutase (PPM), EC 5.4.2, 5.4.2.2, 5.4.2.7
   Alpha-D-Ribose 1-phosphate ⇌ Alpha-D-Ribose 5-phosphate  (cytosol)
   Genes: WP_042162688.1

39. Ribose 5-phosphate phosphatase (R5PP)
   H2O + Alpha-D-Ribose 5-phosphate → Phosphate + D-Ribose  (cytosol)
   Genes: WP_042162910.1

40. Diacetylchitobiose-6-phosphate hydrolase (DC6PH)
   Diacetylchitobiose-6-phosphate + H2O → N-Acetyl-D-glucosamine + N-Acetyl-D-glucosamine 6-phosphate  (cytosol)
   Genes: WP_042161036.1

41. Deoxyribokinase (DRBK), EC 2.7.1.15
   ATP + Deoxyribose → 2-Deoxy-D-ribose 5-phosphate + ADP + H+  (cytosol)
   Genes: WP_042161495.1 or WP_042167442.1

42. Deoxyribose-phosphate aldolase (DRPA), EC 4.1.2.4
   2-Deoxy-D-ribose 5-phosphate → Acetaldehyde + Glyceraldehyde 3-phosphate  (cytosol)
   Genes: WP_042168229.1

43. Tagatose-bisphosphate aldolase (TGBPA), EC 4.1.2.40
   D-Tagatose 1,6-biphosphate ⇌ Dihydroxyacetone phosphate + Glyceraldehyde 3-phosphate  (cytosol)

44. L-fuculose 1-phosphate aldolase (FCLPA), EC 4.1.2.17
   L-Fuculose 1-phosphate ⇌ Dihydroxyacetone phosphate + L-Lactaldehyde  (cytosol)
   Genes: WP_042164109.1

45. Rhamnulose-1-phosphate aldolase (RMPA), EC 4.1.2.19
   L-Rhamnulose 1-phosphate ⇌ Dihydroxyacetone phosphate + L-Lactaldehyde  (cytosol)

46. Lactaldehyde dehydrogenase (LCADi), EC 1.2.1.22
   H2O + L-Lactaldehyde + Nicotinamide adenine dinucleotide → 2 H+ + L-Lactate + Nicotinamide adenine dinucleotide - reduced  (cytosol)

47. Phosphopentomutase 2 (deoxyribose) (PPM2), EC 5.4.2.7
   2-Deoxy-D-ribose 1-phosphate ⇌ 2-Deoxy-D-ribose 5-phosphate  (cytosol)
   Genes: WP_042162688.1

48. L-fucose isomerase (FCI), EC 5.3.1.3
   L-Fucose ⇌ L-fuculose  (cytosol)
   Genes: WP_042164112.1

49. L-fuculokinase (FCLK), EC 2.7.1.51
   ATP + L-fuculose → ADP + L-Fuculose 1-phosphate + H+  (cytosol)

50. Beta-fructofuranosidase (FFSD), EC 3.2.1.26
   H2O + Sucrose 6-phosphate → D-Fructose + D-Glucose 6-phosphate  (cytosol)
   Genes: WP_042160691.1

51. A-galactosidase (melibiose) (GALS3), EC 3.2.1.22
   H2O + Melibiose → D-Galactose + D-Glucose  (cytosol)
   Genes: WP_042166042.1 or WP_042166994.1 or WP_042171262.1

52. Galactokinase (GALKr), EC 2.7.1.6
   ATP + D-Galactose ⇌ ADP + Alpha-D-Galactose 1-phosphate + H+  (cytosol)
   Genes: WP_042170804.1

53. Galactitol-1-phosphate dehydrogenase (GLTPD), EC 1.1.1.251, 1.1.1.
   Galactitol 1-phosphate + Nicotinamide adenine dinucleotide ⇌ H+ + Nicotinamide adenine dinucleotide - reduced + D-Tagatose 6-phosphate  (cytosol)

54. Phosphofructokinase (PFK_2), EC 2.7.1.56
   ATP + D-Tagatose 6-phosphate → ADP + H+ + D-Tagatose 1,6-biphosphate  (cytosol)
   Genes: WP_042162859.1

55. Glucuronate isomerase (D-glucuronate) (GUI1), EC 5.3.1.12
   D-Glucuronate ⇌ D-Fructuronate  (cytosol)

56. Mannonate oxidoreductase (MANAO), EC 1.1.1.57
   D-Mannonate + Nicotinamide adenine dinucleotide ⇌ D-Fructuronate + H+ + Nicotinamide adenine dinucleotide - reduced  (cytosol)

57. 4-hydroxy-2-oxopentanoate aldolase (HOPNTAL), EC 4.1.3.39
   4-Hydroxy-2-oxopentanoate → Acetaldehyde + Pyruvate  (cytosol)
   Genes: WP_042163948.1

58. Hydroxypyruvate isomerase (HPYRI), EC 5.3.1.22
   Hydroxypyruvate ⇌ 2-Hydroxy-3-oxopropanoate  (cytosol)
   Genes: WP_042166625.1

59. Tartronate semialdehyde reductase (TRSARr), EC 1.1.1.60
   2-Hydroxy-3-oxopropanoate + H+ + Nicotinamide adenine dinucleotide - reduced ⇌ (R)-Glycerate + Nicotinamide adenine dinucleotide  (cytosol)
   Genes: WP_042164295.1

60. Hydroxypyruvate reductase (NADH) (HPYRRx), EC 1.1.1.81
   H+ + Hydroxypyruvate + Nicotinamide adenine dinucleotide - reduced → (R)-Glycerate + Nicotinamide adenine dinucleotide  (cytosol)
   Genes: WP_042162608.1 or WP_042163574.1

61. Hydroxypyruvate reductase (NADPH) (HPYRRy), EC 1.1.1.81
   H+ + Hydroxypyruvate + Nicotinamide adenine dinucleotide phosphate - reduced → (R)-Glycerate + Nicotinamide adenine dinucleotide phosphate  (cytosol)
   Genes: WP_042163574.1

62. Acetyl-CoA:hexanoate-CoA transferase (HXCT), EC 2.8.3.8
   Acetyl-CoA + Hexanoate (n-C6:0) → Acetate + Hexanoyl-CoA (n-C6:0CoA)  (cytosol)

63. Ketoinositol reductase (INOSR)
   Myo-Inositol + Nicotinamide adenine dinucleotide phosphate ⇌ H+ + Nicotinamide adenine dinucleotide phosphate - reduced + 2-Inosose  (cytosol)
   Genes: WP_042162203.1 or WP_042166010.1

64. B-galactosidase (LACZ), EC 3.2.1.23
   H2O + Lactose → D-Galactose + D-Glucose  (cytosol)
   Genes: WP_042163366.1 or WP_042163568.1 or WP_042164541.1 or WP_042166649.1 or WP_052350608.1

65. B-galactosidase (LACZpp), EC 3.2.1.23
   H2O + Lactose → D-Galactose + D-Glucose  (periplasm)
   Genes: WP_052350608.1

66. 2-O-alpha-mannosyl-6-phosphate-D-glycerate hydrolase (MANPGH), EC 3.2.1.170
   H2O + 2(alpha-D-Mannosyl-6-phosphate)-D-glycerate → (R)-Glycerate + D-Mannose 6-phosphate  (cytosol)
   Genes: WP_042159402.1 or WP_042167517.1

67. Mannose 6-phosphate phosphatase (MN6PP)
   H2O + D-Mannose 6-phosphate → D-Mannose + Phosphate  (cytosol)
   Genes: WP_042161862.1 or WP_042162910.1

68. Hexokinase (D-mannose:ATP) (HEX4), EC 2.7.1.7
   ATP + D-Mannose → ADP + H+ + D-Mannose 6-phosphate  (cytosol)

69. Phosphomannomutase (PMANM), EC 5.4.2.8
   D-Mannose 1-phosphate ⇌ D-Mannose 6-phosphate  (cytosol)
   Genes: WP_042170037.1 or WP_042170143.1

70. 2-methylcitrate dehydratase (MCITD), EC 4.2.1.79
   2-Methylcitrate → Cis-2-Methylaconitate + H2O  (cytosol)
   Genes: WP_042161660.1

71. 2-methylisocitrate dehydratase (MICITDr), EC 4.2.1.99
   Cis-2-Methylaconitate + H2O ⇌ Methylisocitrate  (cytosol)
   Genes: WP_042162925.1

72. Maltodextrin glucosidase (maltoheptaose) (MLTG5), EC 3.2.1.20
   H2O + Maltoheptaose → D-Glucose + Maltohexaose  (cytosol)
   Genes: WP_042168047.1

73. Maltodextrin glucosidase (maltohexaose) (MLTG4), EC 3.2.1.20
   H2O + Maltohexaose → D-Glucose + Maltopentaose  (cytosol)
   Genes: WP_042168047.1

74. Maltodextrin glucosidase (maltopentaose) (MLTG3), EC 3.2.1.74
   H2O + Maltopentaose → D-Glucose + Maltotetraose  (cytosol)
   Genes: WP_042168047.1

75. Maltodextrin glucosidase (maltotetraose) (MLTG2)
   H2O + Maltotetraose → D-Glucose + Maltotriose  (cytosol)
   Genes: WP_042168047.1

76. Maltodextrin glucosidase (maltotriose) (MLTG1), EC 3.2.1.20
   H2O + Maltotriose → D-Glucose + Maltose  (cytosol)
   Genes: WP_042168047.1

77. Methylmalonyl-CoA mutase (MMM)
   Succinyl-CoA → (S)-Methylmalonyl-CoA  (cytosol)

78. D-mannonate hydrolyase (MNNH), EC 4.2.1.8
   D-Mannonate → 2-Dehydro-3-deoxy-D-gluconate + H2O  (cytosol)
   Genes: WP_042168399.1

79. 2-dehydro-3-deoxygluconokinase (DDGLK), EC 2.7.1.45
   2-Dehydro-3-deoxy-D-gluconate + ATP → 2-Dehydro-3-deoxy-D-gluconate 6-phosphate + ADP + H+  (cytosol)
   Genes: WP_042164942.1

80. Phosphoglycolate phosphatase (PGLYCP), EC 3.1.3.18
   2-Phosphoglycolate + H2O → Glycolate + Phosphate  (cytosol)
   Genes: WP_042159469.1 or WP_042168255.1 or WP_042168863.1

81. Glycolate oxidase (GLYCTO2)
   Glycolate + Ubiquinone-8 → Glyoxylate + Ubiquinol-8  (cytosol)
   Genes: WP_042161139.1

82. Glycolate oxidase (GLYCTO3)
   Glycolate + Menaquinone 8 → Glyoxylate + Menaquinol 8  (cytosol)
   Genes: WP_042161139.1

83. Glycolate oxidase (GLYCTO4)
   2-Demethylmenaquinone 8 + Glycolate → 2-Demethylmenaquinol 8 + Glyoxylate  (cytosol)
   Genes: WP_042161139.1

84. Phosphate acetyltransferase (PTA2), EC 2.3.1.8
   Phosphate + Propanoyl-CoA → Coenzyme A + Propanoyl phosphate  (cytosol)

85. Propionate kinase (PPAKr), EC 2.7.2.15
   ADP + Propanoyl phosphate ⇌ ATP + Propionate (n-C3:0)  (cytosol)
   Genes: WP_042162425.1

86. L-rhamnose isomerase (RMI), EC 5.3.1.14
   L-Rhamnose ⇌ L-Rhamnulose  (cytosol)

87. Rhamnulokinase (RMK), EC 2.7.1.5
   ATP + L-Rhamnulose → ADP + H+ + L-Rhamnulose 1-phosphate  (cytosol)
   Genes: WP_042164106.1

88. Sucrose hydrolyzing enzyme (SUCR), EC 3.2.1.48
   H2O + Sucrose → D-Fructose + D-Glucose  (cytosol)
   Genes: WP_042160691.1 or WP_042168047.1

89. Alpha,alpha-trehalase (TREH), EC 3.2.1.28
   H2O + Trehalose → 2 D-Glucose  (cytosol)

90. UDPglucose 4-epimerase (UDPG4E), EC 5.1.3.2
   UDPglucose ⇌ UDPgalactose  (cytosol)
   Genes: WP_042159406.1 or WP_042161597.1 or WP_042161630.1 or WP_042162054.1 or WP_042163691.1 or WP_042167493.1 or WP_042169356.1 or WP_042170052.1 or WP_042170801.1 or WP_052350477.1

91. Uridine hydrolase (URIH), EC 3.2.2.3
   H2O + Uridine → D-Ribose + Uracil  (cytosol)
   Genes: WP_042161958.1

92. Xylose isomerase (XYLI1), EC 5.3.1.5
   D-Xylose ⇌ D-Xylulose  (cytosol)
   Genes: WP_042165947.1

93. Xylulokinase (XYLK), EC 2.7.1.17
   ATP + D-Xylulose → ADP + H+ + D-Xylulose 5-phosphate  (cytosol)
   Genes: WP_042165946.1

94. Glycerol-3-phosphatase (G3PT), EC 3.1.3.21
   Glycerol 3-phosphate + H2O → Glycerol + Phosphate  (cytosol)
   Genes: WP_042162910.1

95. Glycerol kinase (GLYK), EC 2.7.1.30
   ATP + Glycerol → ADP + Glycerol 3-phosphate + H+  (cytosol)
   Genes: WP_042166172.1

Genes: WP_042163574.1, WP_042163226.1, WP_042167239.1, WP_042161381.1, WP_081735278.1, WP_042168560.1, WP_042168562.1, WP_042166680.1, WP_042168852.1, WP_042161921.1, WP_042164112.1, WP_042166033.1, WP_042167549.1, WP_042160950.1, WP_042163098.1, WP_042163686.1, WP_042165040.1, WP_042168221.1, WP_042171043.1, WP_052350684.1, WP_081735299.1, WP_081735416.1, WP_042161958.1, WP_042161036.1, WP_042164942.1, WP_042161495.1, WP_042167442.1, WP_042168229.1, WP_042162910.1, WP_042164109.1, WP_042160691.1, WP_042163163.1, WP_042164932.1, WP_042170804.1, WP_042166042.1, WP_042166994.1, WP_042171262.1, WP_042161139.1, WP_042166172.1, WP_081735218.1, WP_042163186.1, WP_042166357.1, WP_042163948.1, WP_042166625.1, WP_042162608.1, WP_042162203.1, WP_042166010.1, WP_042163366.1, WP_042163568.1, WP_042164541.1, WP_042166649.1, WP_052350608.1, WP_042168592.1, WP_042160324.1, WP_042164202.1, WP_042170037.1, WP_042159402.1, WP_042167517.1, WP_042161660.1, WP_042161676.1, WP_042162925.1, WP_042168047.1, WP_042161862.1, WP_042168399.1, WP_042162859.1, WP_042159469.1, WP_042168255.1, WP_042168863.1, WP_042161611.1, WP_042166809.1, WP_042170143.1, WP_042162425.1, WP_042162688.1, WP_042161593.1, WP_042163003.1, WP_042161477.1, WP_042166031.1, WP_042166030.1, WP_042164106.1, WP_042160127.1, WP_042164295.1, WP_042159406.1, WP_042161597.1, WP_042161630.1, WP_042162054.1, WP_042163691.1, WP_042167493.1, WP_042169356.1, WP_042170052.1, WP_042170801.1, WP_052350477.1, WP_042165947.1, WP_042165946.1